Organism: Glossina morsitans morsitans. Proteins placed by automatic annotation (unreviewed entries).

Sub-pathway: XMP from IMP
Step 1 of 1: IMP dehydrogenase (EC 1.1.1.205). Genes: GMOY003000 (A0A1B0FGV5), GMOY006458 (A0A1B0FR56)
  IMP + NAD(+) + H2O = XMP + NADH + H(+) [RHEA:11708]

Pathway: XMP biosynthesis via de novo pathway (purine metabolism) in Glossina morsitans morsitans.
